Organism: Physcomitrium patens
Source: MapMan bin assignment (PLAZA 5.0)

Genes assigned to this bin (1):
- LOC112293601 (putative mitochondrial-processing peptidase subunit beta, mitochondrial)

MapMan bin: Protein modification > targeting peptide maturation > mitochondrion > MPP mitochondrial signal peptidase heterodimer > subunit beta
Identifier: 18.11.2.2.2
Parent bin: Protein modification > targeting peptide maturation > mitochondrion > MPP mitochondrial signal peptidase heterodimer
